Prodigiosin biosynthesis - Streptomyces violaceoruber
KEGG pathway svu00333
Organism: Streptomyces violaceoruber (Prokaryotes > Bacteria > Actinomycetota > Streptomyces)
Derived from the reference map by orthology, which does not show that the pathway is active here.
Class: Metabolism > Biosynthesis of other secondary metabolites

## Reactions
- L-Prolyl-[pcp] => Pyrrole-2-carbonyl-[pcp]. L-Prolyl-[pcp] + 2 Electron-transferring flavoprotein <=> Pyrrole-2-carbonyl-[pcp] + 2 Reduced electron-transferring flavoprotein (R06747, EC 1.3.8.14). Catalysed by L-prolyl-PCP dehydrogenase: B1H20_15480.
- Malonyl-CoA => Dodecanoyl-[acyl-carrier protein]. Malonyl-CoA + Acetyl-CoA <=> Dodecanoyl-[acyl-carrier protein] (R11671). Catalysed by 3-oxoacyl-[acyl-carrier protein] reductase: B1H20_03430, B1H20_06080, B1H20_06175, B1H20_09650, B1H20_09655, B1H20_13810, B1H20_14075, B1H20_27260, B1H20_29600, B1H20_29910, B1H20_30230, B1H20_30890; [acyl-carrier-protein] S-malonyltransferase: B1H20_09025, B1H20_30790.

## Other genes on the map
- B1H20_06975: short chain dehydrogenase [K28220; EC 1.1.-.-]
